# Herc4
Organism: Mus musculus (translated from human by orthology)
Identifier: Q6PAV2
Protein name: Probable E3 ubiquitin-protein ligase HERC4

Regulation collected from pathway and interaction resources:
Ar (Androgen receptor) regulates transcription of Herc4 [HTRIdb; PMID 20610535]